3-deoxy-D-manno-octulosonate biosynthesis in Acetobacter pasteurianus NBRC 3278

Class: Carbohydrate biosynthesis. Proteins placed by automatic annotation (unreviewed entries).

Sub-pathway: 3-deoxy-D-manno-octulosonate from D-ribulose 5-phosphate
Step 2 of 3: 3-deoxy-8-phosphooctulonate synthase (EC 2.5.1.55). Genes: kdsA (NBRC3278_1166, A0A401X2N2)
  D-arabinose 5-phosphate + phosphoenolpyruvate + H2O = 3-deoxy-alpha-D-manno-2-octulosonate-8-phosphate + phosphate [RHEA:14053]
